MapMan bin: DNA damage response > DNA repair polymerase activities > DNA polymerase zeta heterodimer > catalytic subunit REV3
Species: Arabidopsis thaliana
Database: MapMan bin assignment (MapMan store resource 532)
Identifier: 14.2.6.1
Parent bin: DNA damage response > DNA repair polymerase activities > DNA polymerase zeta heterodimer

Genes assigned to this bin (1):
- REV3 (recovery protein 3)
